Organism: Streptomyces alboniger. Proteins placed by automatic annotation (unreviewed entries).

Sub-pathway: 5-aminolevulinate from L-glutamyl-tRNA(Glu)
Step 1 of 2: glutamyl-tRNA reductase (EC 1.2.1.70). Genes: hemA (CP975_20050, A0A5J6HLU8)
  (S)-4-amino-5-oxopentanoate + tRNA(Glu) + NADP(+) = L-glutamyl-tRNA(Glu) + NADPH + H(+) [RHEA:12344]
Step 2 of 2: glutamate-1-semialdehyde 2,1-aminomutase (EC 5.4.3.8). Genes: hemL (CP975_20160, A0A5J6HRQ5)
  (S)-4-amino-5-oxopentanoate = 5-aminolevulinate [RHEA:14265]

Sub-pathway: coproporphyrinogen-III from 5-aminolevulinate
Step 1 of 4: porphobilinogen synthase (EC 4.2.1.24). Genes: hemB (CP975_20065, A0A5J6HR35)
  2 5-aminolevulinate = porphobilinogen + 2 H2O + H(+) [RHEA:24064]
Step 4 of 4: uroporphyrinogen decarboxylase (EC 4.1.1.37). Genes: hemE (CP975_28025, A0A5J6HNU3)
  uroporphyrinogen III + 4 H(+) = coproporphyrinogen III + 4 CO2 [RHEA:19865]

Pathway: protoporphyrin-IX biosynthesis (porphyrin-containing compound metabolism) in Streptomyces alboniger.
